FMN biosynthesis in Desmospora activa DSM 45169

Class: Cofactor biosynthesis. Proteins placed by automatic annotation (unreviewed entries).

Sub-pathway: FMN from riboflavin (ATP route)
Step 1 of 1: riboflavin kinase (EC 2.7.1.26); FAD synthase (EC 2.7.7.2). Genes: C8J48_1556 (A0A2T4ZAR5)
  riboflavin + ATP = FMN + ADP + H(+) [RHEA:14357]
  FMN + ATP + H(+) = FAD + diphosphate [RHEA:17237]
